Pathway: Arginine and proline metabolism - Pseudomonas canadensis
KEGG pathway pcaa00330
Organism: Pseudomonas canadensis (Prokaryotes > Bacteria > other Gammaproteobacteria > Pseudomonas)
The steps and any description are KEGG's general ones. This genome's genes are matched to them by orthology.
Class: Metabolism > Amino acid metabolism

## Arginine succinyltransferase pathway, arginine => glutamate (module M00879, complete in this genome)
1. L-Arginine => N2-Succinyl-L-arginine. Succinyl-CoA + L-Arginine <=> CoA + N2-Succinyl-L-arginine (R00832, EC 2.3.1.109). Catalysed by arginine N-succinyltransferase: aruF (V6L78_10710), astA (V6L78_10715).
2. N2-Succinyl-L-arginine => N2-Succinyl-L-ornithine. N2-Succinyl-L-arginine + 2 H2O <=> N2-Succinyl-L-ornithine + CO2 + 2 Ammonia (R04189, EC 3.5.3.23). Catalysed by succinylarginine dihydrolase: astB (V6L78_10725).
3. N2-Succinyl-L-ornithine => N-Succinyl-L-glutamate 5-semialdehyde. N2-Succinyl-L-ornithine + 2-Oxoglutarate <=> N-Succinyl-L-glutamate 5-semialdehyde + L-Glutamate (R04217, EC 2.6.1.81). Catalysed by succinylornithine aminotransferase: V6L78_10705.
4. N-Succinyl-L-glutamate 5-semialdehyde => N-Succinyl-L-glutamate. N-Succinyl-L-glutamate 5-semialdehyde + NAD+ + H2O <=> N-Succinyl-L-glutamate + NADH + H+ (R05049, EC 1.2.1.71). Catalysed by succinylglutamic semialdehyde dehydrogenase: astD (V6L78_10720).
5. N-Succinyl-L-glutamate => L-Glutamate. N-Succinyl-L-glutamate + H2O <=> L-Glutamate + Succinate (R00411, EC 3.5.1.96). Catalysed by succinylglutamate desuccinylase: astE (V6L78_10735).

## Proline biosynthesis, glutamate => proline (module M00015, complete in this genome)
1. L-Glutamate => L-Glutamyl 5-phosphate. ATP + L-Glutamate <=> ADP + L-Glutamyl 5-phosphate (R00239, EC 2.7.2.11). Catalysed by glutamate 5-kinase: proB (V6L78_08680).
2. L-Glutamyl 5-phosphate => L-Glutamate 5-semialdehyde. L-Glutamate 5-semialdehyde + Orthophosphate + NADP+ <=> L-Glutamyl 5-phosphate + NADPH + H+ (R03313, EC 1.2.1.41). Catalysed by glutamate-5-semialdehyde dehydrogenase: V6L78_07095.
3. L-Glutamate 5-semialdehyde <=> (S)-1-Pyrroline-5-carboxylate. L-Glutamate 5-semialdehyde <=> (S)-1-Pyrroline-5-carboxylate + H2O (R03314). Non-enzymatic.
4. (S)-1-Pyrroline-5-carboxylate <=> L-Proline. L-Proline + NADP+ <=> (S)-1-Pyrroline-5-carboxylate + NADPH + H+ (R01251, EC 1.5.1.2). Catalysed by pyrroline-5-carboxylate reductase: proC (V6L78_05195), V6L78_17895, V6L78_22485.

## Proline degradation, proline => glutamate (module M00970, complete in this genome)
1. L-Proline => (S)-1-Pyrroline-5-carboxylate. L-Proline + Quinone <=> (S)-1-Pyrroline-5-carboxylate + Hydroquinone (R01253, EC 1.5.5.2). Catalysed by RHH-type transcriptional regulator, proline utilization regulon repressor / proline dehydrogenase / delta 1-pyrroline-5-carboxylate dehydrogenase: putA (V6L78_01105).
2. (S)-1-Pyrroline-5-carboxylate <=> L-Glutamate 5-semialdehyde. L-Glutamate 5-semialdehyde <=> (S)-1-Pyrroline-5-carboxylate + H2O (R03314). Non-enzymatic.
3. L-Glutamate 5-semialdehyde => L-Glutamate. L-Glutamate 5-semialdehyde + NADP+ + H2O <=> L-Glutamate + NADPH + H+ (R13148, EC 1.2.1.88). Catalysed by RHH-type transcriptional regulator, proline utilization regulon repressor / proline dehydrogenase / delta 1-pyrroline-5-carboxylate dehydrogenase: putA.

## Further reactions
- L-Arginine => Agmatine. L-Arginine <=> Agmatine + CO2 (R00566, EC 4.1.1.19). Catalysed by arginine decarboxylase: V6L78_21205; arginine decarboxylase: speA (V6L78_00280).
- N-Acetylputrescine => N4-Acetylaminobutanal. N-Acetylputrescine + H2O + Oxygen <=> N4-Acetylaminobutanal + Ammonia + Hydrogen peroxide (R04025, EC 1.4.3.4). Catalysed by monoamine oxidase: V6L78_14375.
- gamma-L-Glutamylputrescine => gamma-Glutamyl-gamma-aminobutyraldehyde. gamma-L-Glutamylputrescine + H2O + Oxygen <=> gamma-Glutamyl-gamma-aminobutyraldehyde + Ammonia + Hydrogen peroxide (R07415, EC 1.4.3.-). Catalysed by gamma-glutamylputrescine oxidase: V6L78_04155, V6L78_14010, V6L78_14500, V6L78_21750.
- (S)-1-Pyrroline-5-carboxylate <=> L-Proline. L-Proline + NAD+ <=> (S)-1-Pyrroline-5-carboxylate + NADH + H+ (R01248, EC 1.5.1.2). Catalysed by pyrroline-5-carboxylate reductase: proC, V6L78_17895, V6L78_22485.
- L-Ornithine => Putrescine. L-Ornithine <=> Putrescine + CO2 (R00670, EC 4.1.1.17). Catalysed by ornithine decarboxylase: V6L78_30515.
- 4-Guanidinobutanamide => 4-Guanidinobutanoate. 4-Guanidinobutanamide + H2O <=> 4-Guanidinobutanoate + Ammonia (R03180, EC 3.5.1.4). Catalysed by amidase: V6L78_17570, V6L78_27405.
- 4-Guanidinobutanoate <=> 4-Aminobutanoate. 4-Guanidinobutanoate + H2O <=> 4-Aminobutanoate + Urea (R01990, EC 3.5.3.7). Catalysed by guanidinobutyrase: speB (V6L78_12020).
- 5-Guanidino-2-oxopentanoate => 4-Guanidinobutanal. 5-Guanidino-2-oxopentanoate <=> 4-Guanidinobutanal + CO2 (R03178, EC 4.1.1.75). Catalysed by 5-guanidino-2-oxopentanoate decarboxylase: V6L78_22975.
- 4-Guanidinobutanal => 4-Guanidinobutanoate. 4-Guanidinobutanal + NAD+ + H2O <=> 4-Guanidinobutanoate + NADH + H+ (R03177, EC 1.2.1.54). Catalysed by 4-guanidinobutyraldehyde dehydrogenase / NAD-dependent aldehyde dehydrogenase: V6L78_04130.
- Agmatine => N-Carbamoylputrescine. Agmatine + H2O <=> N-Carbamoylputrescine + Ammonia (R01416, EC 3.5.3.12). Catalysed by agmatine deiminase: aguA (V6L78_01975), V6L78_22445, V6L78_22460.
- N-Carbamoylputrescine => Putrescine. N-Carbamoylputrescine + H2O <=> Putrescine + CO2 + Ammonia (R01152, EC 3.5.1.53). Catalysed by N-carbamoylputrescine amidase: aguB (V6L78_22455).
- 4-Aminobutyraldehyde => 4-Aminobutanoate. 4-Aminobutyraldehyde + NAD+ + H2O <=> 4-Aminobutanoate + NADH + H+ (R02549, EC 1.2.1.19, 1.2.1.-). Catalysed by aminobutyraldehyde dehydrogenase: V6L78_28620, V6L78_28645; 4-guanidinobutyraldehyde dehydrogenase / NAD-dependent aldehyde dehydrogenase: V6L78_04130.
- Putrescine => 4-Aminobutyraldehyde. Putrescine + Pyruvate <=> 4-Aminobutyraldehyde + L-Alanine (R08714, EC 2.6.1.113). Catalysed by putrescine---pyruvate transaminase: V6L78_04780.
- Carboxyspermidine => Spermidine. Carboxyspermidine <=> Spermidine + CO2 (R09081, EC 4.1.1.96). Catalysed by carboxynorspermidine decarboxylase: V6L78_16940.
- Spermidine => 4-Aminobutyraldehyde. Spermidine + Oxygen + H2O <=> 1,3-Diaminopropane + 4-Aminobutyraldehyde + Hydrogen peroxide (R01914, EC 1.5.99.6). Catalysed by spermidine dehydrogenase: V6L78_28650.
- Spermidine => 4-Aminobutyraldehyde. Spermidine + Acceptor + H2O <=> 1,3-Diaminopropane + 4-Aminobutyraldehyde + Reduced acceptor (R01915, EC 1.5.99.6). Catalysed by spermidine dehydrogenase: V6L78_28650.
- Creatinine <=> Creatine. Creatinine + H2O <=> Creatine (R01884, EC 3.5.2.10). Catalysed by creatinine amidohydrolase: V6L78_17020.
- Creatinine => N-Methylhydantoin. Creatinine + H2O <=> N-Methylhydantoin + Ammonia (R02922, EC 3.5.4.21). Catalysed by cytosine/creatinine deaminase: codA (V6L78_23470).
- L-Glutamate 5-semialdehyde => L-Glutamate. L-Glutamate 5-semialdehyde + NAD+ + H2O <=> L-Glutamate + NADH + H+ (R00245, EC 1.2.1.88). Catalysed by RHH-type transcriptional regulator, proline utilization regulon repressor / proline dehydrogenase / delta 1-pyrroline-5-carboxylate dehydrogenase: putA.
- (S)-1-Pyrroline-5-carboxylate => L-Glutamate. (S)-1-Pyrroline-5-carboxylate + NAD+ + 2 H2O <=> L-Glutamate + NADH + H+ (R00707, EC 1.2.1.88). Catalysed by RHH-type transcriptional regulator, proline utilization regulon repressor / proline dehydrogenase / delta 1-pyrroline-5-carboxylate dehydrogenase: putA.
- L-1-Pyrroline-3-hydroxy-5-carboxylate => Hydroxyproline. Hydroxyproline + NAD+ <=> L-1-Pyrroline-3-hydroxy-5-carboxylate + NADH + H+ (R03291, EC 1.5.1.2). Catalysed by pyrroline-5-carboxylate reductase: proC, V6L78_17895, V6L78_22485.
- L-1-Pyrroline-3-hydroxy-5-carboxylate => Hydroxyproline. Hydroxyproline + NADP+ <=> L-1-Pyrroline-3-hydroxy-5-carboxylate + NADPH + H+ (R03293, EC 1.5.1.2). Catalysed by pyrroline-5-carboxylate reductase: proC, V6L78_17895, V6L78_22485.
- L-4-Hydroxyglutamate semialdehyde => L-erythro-4-Hydroxyglutamate. L-erythro-4-Hydroxyglutamate + NADH + H+ <=> L-4-Hydroxyglutamate semialdehyde + NAD+ + H2O (R05051, EC 1.2.1.88). Catalysed by RHH-type transcriptional regulator, proline utilization regulon repressor / proline dehydrogenase / delta 1-pyrroline-5-carboxylate dehydrogenase: putA.
- L-erythro-4-Hydroxyglutamate => (4R)-4-Hydroxy-2-oxoglutarate. L-erythro-4-Hydroxyglutamate + 2-Oxoglutarate <=> (4R)-4-Hydroxy-2-oxoglutarate + L-Glutamate (R05052, EC 2.6.1.1). Catalysed by aspartate aminotransferase: V6L78_20195, V6L78_23390; aspartate aminotransferase: V6L78_12255.
- L-1-Pyrroline-3-hydroxy-5-carboxylate => L-erythro-4-Hydroxyglutamate. L-1-Pyrroline-3-hydroxy-5-carboxylate + NAD+ + 2 H2O <=> L-erythro-4-Hydroxyglutamate + NADH + H+ (R04444, EC 1.2.1.88). Catalysed by RHH-type transcriptional regulator, proline utilization regulon repressor / proline dehydrogenase / delta 1-pyrroline-5-carboxylate dehydrogenase: putA.
- L-1-Pyrroline-3-hydroxy-5-carboxylate => L-erythro-4-Hydroxyglutamate. L-1-Pyrroline-3-hydroxy-5-carboxylate + NADP+ + 2 H2O <=> L-erythro-4-Hydroxyglutamate + NADPH + H+ (R04445, EC 1.2.1.88). Catalysed by RHH-type transcriptional regulator, proline utilization regulon repressor / proline dehydrogenase / delta 1-pyrroline-5-carboxylate dehydrogenase: putA.
- L-Ornithine <=> L-Proline. L-Ornithine <=> L-Proline + Ammonia (R00671, EC 4.3.1.12). Catalysed by ornithine cyclodeaminase: V6L78_14770.
- Peptide => L-Proline. Peptide + H2O <=> L-Proline + Peptide (R00135, EC 3.4.11.5). Catalysed by proline iminopeptidase: pip (V6L78_01510), V6L78_25935.
- Carboxynorspermidine => Norspermidine. Carboxynorspermidine <=> Norspermidine + CO2 (R09082, EC 4.1.1.96). Catalysed by carboxynorspermidine decarboxylase: V6L78_16940.

## Other genes on the map
- V6L78_19015: aminotransferase class I/II-fold pyridoxal phosphate-dependent enzyme [K02028; EC 7.4.2.1]
- V6L78_18610

## Modules complete in this genome
- Proline biosynthesis, glutamate => proline (M00015)
- Arginine succinyltransferase pathway, arginine => glutamate (M00879)
- Proline degradation, proline => glutamate (M00970)
